# Biotin metabolism - Klebsiella africana
KEGG pathway kar00780
Organism: Klebsiella africana (Prokaryotes > Bacteria > Enterobacteria > Klebsiella)
Genes are placed on KEGG's reference pathway by orthology. The organism may not use every step.
Class: Metabolism > Metabolism of cofactors and vitamins

Biotin (vitamin H or vitamin B7) is the essential cofactor of biotin-dependent carboxylases, such as pyruvate carboxylase and acetyl-CoA carboxylase. Mammals cannot synthesize biotin, while in bacteria, fungi, and plants it is synthesized from pimelate thioester through different pathways. In E. coli and many organisms, pimelate thioester is derived from malonyl-ACP. The pathway starts with the methylation to malonyl-ACP methyl ester, followed by the fatty acid chain elongation cycle to form pimeloyl-ACP methyl ester, which is then demethylated to form pimeloyl-ACP. Pimeloyl-ACP is converted to biotin through the final four steps in the biotin bicyclic ring assembly, which are conserved among biotin-producing organisms. In B. subtilis, biotin is derived from pimeloyl-ACP formed by oxidative cleavage of long-chain acyl-ACPs. Some bacteria synthesize biotin from pimeloyl-CoA derived from pimelate. Biotin is covalently attached to biotin-dependent carboxylase by biotin protein ligase, also known as holocarboxylase synthase in mammals, to form an active holocarboxylase. After degradation of the biotinylated carboxylase into biocytin, it is further degraded by biotinidase to release free biotin, which is recycled in holocarboxylase synthesis. Biotin is catabolized by beta-oxidation of the valeric acid side chain or oxidation of sulfur in the heterocyclic ring.

Pimeloyl-ACP biosynthesis, BioC-BioH pathway, malonyl-ACP => pimeloyl-ACP (module M00572, complete in this genome)
(1) Malonyl-[acyl-carrier protein] => Malonyl-[acp] methyl ester. S-Adenosyl-L-methionine + Malonyl-[acyl-carrier protein] <=> S-Adenosyl-L-homocysteine + Malonyl-[acp] methyl ester (R09543, EC 2.1.1.197). Catalysed by malonyl-CoA O-methyltransferase: bioC (LGL98_17280).
(2) Malonyl-[acp] methyl ester => 3-Ketoglutaryl-[acp] methyl ester. Malonyl-[acp] methyl ester + Malonyl-[acyl-carrier protein] <=> 3-Ketoglutaryl-[acp] methyl ester + CO2 + Acyl-carrier protein (R10115, EC 2.3.1.179, 2.3.1.41). Catalysed by 3-oxoacyl-[acyl-carrier-protein] synthase I: fabB (LGL98_07185); 3-oxoacyl-[acyl-carrier-protein] synthase II: fabF (LGL98_15770).
(3) 3-Ketoglutaryl-[acp] methyl ester => 3-Hydroxyglutaryl-[acp] methyl ester. 3-Ketoglutaryl-[acp] methyl ester + NADPH + H+ <=> 3-Hydroxyglutaryl-[acp] methyl ester + NADP+ (R10116, EC 1.1.1.100). Catalysed by 3-oxoacyl-[acyl-carrier protein] reductase: LGL98_08680, fabG (LGL98_12705), fabG (LGL98_15780), LGL98_18210.
(4) 3-Hydroxyglutaryl-[acp] methyl ester => Enoylglutaryl-[acp] methyl ester. 3-Hydroxyglutaryl-[acp] methyl ester <=> Enoylglutaryl-[acp] methyl ester + H2O (R10117, EC 4.2.1.59). Catalysed by 3-hydroxyacyl-[acyl-carrier-protein] dehydratase: fabZ (LGL98_20450).
(5) Enoylglutaryl-[acp] methyl ester => Glutaryl-[acp] methyl ester. Enoylglutaryl-[acp] methyl ester + NADPH + H+ <=> Glutaryl-[acp] methyl ester + NADP+ (R10118, EC 1.3.1.10). Catalysed by enoyl-[acyl-carrier protein] reductase I: fabI (LGL98_14560).
(6) Glutaryl-[acp] methyl ester => 3-Ketopimeloyl-[acp] methyl ester. Glutaryl-[acp] methyl ester + Malonyl-[acyl-carrier protein] <=> 3-Ketopimeloyl-[acp] methyl ester + CO2 + Acyl-carrier protein (R10119, EC 2.3.1.179, 2.3.1.41). Catalysed by 3-oxoacyl-[acyl-carrier-protein] synthase I: fabB; 3-oxoacyl-[acyl-carrier-protein] synthase II: fabF.
(7) 3-Ketopimeloyl-[acp] methyl ester => 3-Hydroxypimeloyl-[acp] methyl ester. 3-Ketopimeloyl-[acp] methyl ester + NADPH + H+ <=> 3-Hydroxypimeloyl-[acp] methyl ester + NADP+ (R10120, EC 1.1.1.100). Catalysed by 3-oxoacyl-[acyl-carrier protein] reductase: LGL98_08680, fabG, LGL98_18210.
(8) 3-Hydroxypimeloyl-[acp] methyl ester => Enoylpimeloyl-[acp] methyl ester. 3-Hydroxypimeloyl-[acp] methyl ester <=> Enoylpimeloyl-[acp] methyl ester + H2O (R10121, EC 4.2.1.59). Catalysed by 3-hydroxyacyl-[acyl-carrier-protein] dehydratase: fabZ.
(9) Enoylpimeloyl-[acp] methyl ester => Pimeloyl-[acyl-carrier protein] methyl ester. Enoylpimeloyl-[acp] methyl ester + NADPH + H+ <=> Pimeloyl-[acyl-carrier protein] methyl ester + NADP+ (R10122, EC 1.3.1.10). Catalysed by enoyl-[acyl-carrier protein] reductase I: fabI.
(10) Pimeloyl-[acyl-carrier protein] methyl ester => Pimeloyl-[acyl-carrier protein]. Pimeloyl-[acyl-carrier protein] methyl ester + H2O <=> Pimeloyl-[acyl-carrier protein] + Methanol (R09725, EC 3.1.1.85). Catalysed by pimeloyl-[acyl-carrier protein] methyl ester esterase: bioH (LGL98_01700).

Biotin biosynthesis, pimeloyl-ACP/CoA => biotin (module M00123, complete in this genome)
(1) Pimeloyl-[acyl-carrier protein] => 8-Amino-7-oxononanoate. Pimeloyl-[acyl-carrier protein] + L-Alanine <=> 8-Amino-7-oxononanoate + Acyl-carrier protein + CO2 (R10124, EC 2.3.1.47). Catalysed by 8-amino-7-oxononanoate synthase: bioF (LGL98_17285).
(2) New starting compound: Pimeloyl-CoA => 8-Amino-7-oxononanoate. Pimeloyl-CoA + L-Alanine <=> 8-Amino-7-oxononanoate + CoA + CO2 (R03210, EC 2.3.1.47). Catalysed by 8-amino-7-oxononanoate synthase: bioF.
(3) 8-Amino-7-oxononanoate => 7,8-Diaminononanoate. S-Adenosyl-L-methionine + 8-Amino-7-oxononanoate <=> S-Adenosyl-4-methylthio-2-oxobutanoate + 7,8-Diaminononanoate (R03231, EC 2.6.1.62). Catalysed by adenosylmethionine---8-amino-7-oxononanoate aminotransferase: bioA (LGL98_17295).
(4) 7,8-Diaminononanoate => Dethiobiotin. ATP + 7,8-Diaminononanoate + CO2 <=> ADP + Orthophosphate + Dethiobiotin (R03182, EC 6.3.3.3). Catalysed by dethiobiotin synthetase: bioD (LGL98_13335), bioD (LGL98_17275).
(5) Dethiobiotin => Biotin. Dethiobiotin + Sulfur donor + 2 S-Adenosyl-L-methionine + 2 e- + 2 H+ <=> Biotin + 2 L-Methionine + 2 5'-Deoxyadenosine (R01078, EC 2.8.1.6). Catalysed by biotin synthase: bioB (LGL98_17290).

Further reactions
  8-Amino-7-(carboxyamino)nonanoate => Dethiobiotin. 8-Amino-7-(carboxyamino)nonanoate + ATP <=> Dethiobiotin + ADP + Orthophosphate (R12934, EC 6.3.3.3). Catalysed by dethiobiotin synthetase: bioD.
  Biotin => Biotinyl-5'-AMP. ATP + Biotin <=> Diphosphate + Biotinyl-5'-AMP (R01074, EC 6.3.4.15). Catalysed by BirA family transcriptional regulator, biotin operon repressor / biotin---[acetyl-CoA-carboxylase] ligase: birA (LGL98_23910).
  Biotinyl-5'-AMP => Holo-[carboxylase]. Biotinyl-5'-AMP + Apo-[carboxylase] <=> AMP + Holo-[carboxylase] (R05145, EC 6.3.4.15). Catalysed by BirA family transcriptional regulator, biotin operon repressor / biotin---[acetyl-CoA-carboxylase] ligase: birA.
  Biotin sulfoxide => Biotin. Biotin sulfoxide + NADPH + H+ <=> Biotin + NADP+ + H2O (R10127, EC 1.-.-.-). Catalysed by biotin/methionine sulfoxide reductase: LGL98_01045, LGL98_18090.

Modules complete in this genome
  Biotin biosynthesis, pimeloyl-ACP/CoA => biotin (M00123)
  Pimeloyl-ACP biosynthesis, BioC-BioH pathway, malonyl-ACP => pimeloyl-ACP (M00572)
